Pathway: Riboflavin metabolism - Micromonospora aurantiaca
KEGG pathway mau00740
Organism: Micromonospora aurantiaca (Prokaryotes > Bacteria > Actinomycetota > Micromonospora)
Derived from the reference map by orthology, which does not show that the pathway is active here.
Class: Metabolism > Metabolism of cofactors and vitamins

Riboflavin biosynthesis, plants and bacteria, GTP => riboflavin/FMN/FAD (module M00125, complete in this genome):
Step 1: GTP => 2,5-Diamino-6-(5-phospho-D-ribosylamino)pyrimidin-4(3H)-one. GTP + 4 H2O <=> Formate + 2,5-Diamino-6-(5-phospho-D-ribosylamino)pyrimidin-4(3H)-one + 2 Orthophosphate (R00425, EC 3.5.4.25). Catalysed by GTP cyclohydrolase II: Micau_3610; 3,4-dihydroxy 2-butanone 4-phosphate synthase / GTP cyclohydrolase II: Micau_2359.
Step 2: 2,5-Diamino-6-(5-phospho-D-ribosylamino)pyrimidin-4(3H)-one => 5-Amino-6-(5'-phosphoribosylamino)uracil. 2,5-Diamino-6-(5-phospho-D-ribosylamino)pyrimidin-4(3H)-one + H2O <=> 5-Amino-6-(5'-phosphoribosylamino)uracil + Ammonia (R03459, EC 3.5.4.26). Catalysed by diaminohydroxyphosphoribosylaminopyrimidine deaminase / 5-amino-6-(5-phosphoribosylamino)uracil reductase: Micau_2356, Micau_4113.
Step 3: 5-Amino-6-(5'-phosphoribosylamino)uracil => 5-Amino-6-(5'-phospho-D-ribitylamino)uracil. 5-Amino-6-(5'-phospho-D-ribitylamino)uracil + NADP+ <=> 5-Amino-6-(5'-phosphoribosylamino)uracil + NADPH + H+ (R03458, EC 1.1.1.193). Catalysed by diaminohydroxyphosphoribosylaminopyrimidine deaminase / 5-amino-6-(5-phosphoribosylamino)uracil reductase: Micau_2356, Micau_4113.
Step 4: 5-Amino-6-(5'-phospho-D-ribitylamino)uracil => 5-Amino-6-(1-D-ribitylamino)uracil. 5-Amino-6-(5'-phospho-D-ribitylamino)uracil + H2O <=> 5-Amino-6-(1-D-ribitylamino)uracil + Orthophosphate (R07280, EC 3.1.3.104). Catalysed by FMN hydrolase / 5-amino-6-(5-phospho-D-ribitylamino)uracil phosphatase: Micau_5810.
Step 5: New starting compound: D-Ribulose 5-phosphate => L-3,4-Dihydroxybutan-2-one 4-phosphate. D-Ribulose 5-phosphate <=> L-3,4-Dihydroxybutan-2-one 4-phosphate + Formate (R07281, EC 4.1.99.12). Catalysed by 3,4-dihydroxy 2-butanone 4-phosphate synthase / GTP cyclohydrolase II: Micau_2359.
Step 6: 5-Amino-6-(1-D-ribitylamino)uracil + L-3,4-Dihydroxybutan-2-one 4-phosphate => 6,7-Dimethyl-8-(D-ribityl)lumazine. 5-Amino-6-(1-D-ribitylamino)uracil + L-3,4-Dihydroxybutan-2-one 4-phosphate <=> 6,7-Dimethyl-8-(D-ribityl)lumazine + 2 H2O + Orthophosphate (R04457, EC 2.5.1.78). Catalysed by 6,7-dimethyl-8-ribityllumazine synthase: Micau_2360.
Step 7: 6,7-Dimethyl-8-(D-ribityl)lumazine => Riboflavin. 2 6,7-Dimethyl-8-(D-ribityl)lumazine <=> Riboflavin + 5-Amino-6-(1-D-ribitylamino)uracil (R00066, EC 2.5.1.9). Catalysed by riboflavin synthase: Micau_2357.
Step 8: Riboflavin => FMN. ATP + Riboflavin <=> ADP + FMN (R00549, EC 2.7.1.26). Catalysed by riboflavin kinase / FMN adenylyltransferase: Micau_1481.
Step 9: FMN => FAD. ATP + FMN <=> Diphosphate + FAD (R00161, EC 2.7.7.2). Catalysed by riboflavin kinase / FMN adenylyltransferase: Micau_1481.

Further reactions:
* FMN => Riboflavin. FMN + H2O <=> Riboflavin + Orthophosphate (R00548, EC 3.1.3.102). Catalysed by FMN hydrolase / 5-amino-6-(5-phospho-D-ribitylamino)uracil phosphatase: Micau_5810.
* Dimethylallyl phosphate + Reduced FMN => Prenylated FMNH2. Dimethylallyl phosphate + Reduced FMN <=> Prenylated FMNH2 + Orthophosphate (R11225, EC 2.5.1.129). Catalysed by flavin prenyltransferase: Micau_0348.
* FMN => Reduced FMN. Reduced FMN + NADP+ <=> FMN + NADPH + H+ (R05706, EC 1.5.1.38). Catalysed by FMN reductase: Micau_2383, Micau_3985.

Compounds on the reference map, across all species:
FAD; GTP; FMN; D-Ribulose 5-phosphate; Dimethylallyl diphosphate; Riboflavin; Ribitol; Reduced riboflavin; 5-Amino-6-(5'-phosphoribosylamino)uracil; 2,5-Diamino-6-(5-phospho-D-ribosylamino)pyrimidin-4(3H)-one; FADH2; Prenol; Lumichrome; Reduced FMN; Dimethylbenzimidazole; 6,7-Dimethyl-8-(D-ribityl)lumazine; 5-Amino-6-(5'-phospho-D-ribitylamino)uracil; 5-Amino-6-(1-D-ribitylamino)uracil; 7-Hydroxy-6-methyl-8-ribityllumazine; L-3,4-Dihydroxybutan-2-one 4-phosphate; 2-Amino-5-formylamino-6-(5-phospho-D-ribosylamino)pyrimidin-4(3H)-one; 2,5-Diamino-6-(5-phospho-D-ribitylamino)pyrimidin-4(3H)-one; Dimethylallyl phosphate; Prenylated FMNH2

Modules complete in this genome:
* Riboflavin biosynthesis, plants and bacteria, GTP => riboflavin/FMN/FAD (M00125)

Related pathways:
* Pentose phosphate pathway; Pentose and glucuronate interconversions; Purine metabolism; Porphyrin metabolism; Terpenoid backbone biosynthesis
